Lipoprotein biosynthesis (diacylglyceryl transfer) in Bartonella rattimassiliensis 15908

Class: Protein modification. Proteins placed by automatic annotation (unreviewed entries).

Member: phosphatidylglycerol--prolipoprotein diacylglyceryl transferase (EC 2.5.1.145). Genes: lgt (MCY_00697, J0ZF08)
  L-cysteinyl-[prolipoprotein] + a 1,2-diacyl-sn-glycero-3-phospho-(1'-sn-glycerol) = an S-1,2-diacyl-sn-glyceryl-L-cysteinyl-[prolipoprotein] + sn-glycerol 1-phosphate + H(+) [RHEA:56712]
